Lipopolysaccharide biosynthesis in Polaribacter butkevichii

Class: Bacterial outer membrane biogenesis. Proteins placed by automatic annotation (unreviewed entries).

Member: 3-deoxy-8-phosphooctulonate synthase (EC 2.5.1.55). Genes: BTO14_15945 (A0A2P6C978)
  D-arabinose 5-phosphate + phosphoenolpyruvate + H2O = 3-deoxy-alpha-D-manno-2-octulosonate-8-phosphate + phosphate [RHEA:14053]
